Purine nucleoside salvage in Carboxydocella thermautotrophica DSM 16521

Class: Purine metabolism. Proteins placed by automatic annotation (unreviewed entries).

Member: purine-nucleoside phosphorylase (EC 2.4.2.1). Genes: SAMN02745885_01438 (A0A1T4PWN7)
  a purine D-ribonucleoside + phosphate = a purine nucleobase + alpha-D-ribose 1-phosphate [RHEA:19805]
Member: purine-nucleoside phosphorylase (EC 2.4.2.1). Genes: SAMN02745885_00941 (A0A1T4NJS3), SAMN02745885_00940 (A0A1T4NJT1)
  a purine 2'-deoxy-D-ribonucleoside + phosphate = a purine nucleobase + 2-deoxy-alpha-D-ribose 1-phosphate [RHEA:36431]
